A KEGG organism pathway
Organism: Halyomorpha halys (brown marmorated stink bug) (Eukaryotes > Animals > Insects > other Insecta)
Genes are placed on KEGG's reference pathway by orthology. The organism may not use every step.

Genes
  Dg (106680966): dystroglycan [K06265]
  106683689: lysosome-associated membrane glycoprotein 2-like [K06528]
  zip (106688701): myosin heavy chain 9/10/11/14 [K10352]

Name of this pathway: Virion - Lassa virus and SFTS virus - Halyomorpha halys (brown marmorated stink bug)
KEGG pathway hhal03273
Class: Genetic Information Processing > Information processing in viruses
